One subsystem of EMBL GEMs Tsukamurella paurometabola DSM 20162, a genome-scale metabolic model of Tsukamurella paurometabola DSM 20162: 19 reactions and 25 genes.
The model file names no subsystems; reactions are grouped by the subsystem or pathway that their identifiers have in BiGG, VMH, KEGG or MetaCyc, so a group may be only a fragment of its pathway.

reaction | equation | compartment | EC | gene rule | PMID
Enolase | D-Glycerate 2-phosphate ⇌ H2O + Phosphoenolpyruvate | cytosol | 4.2.1.11 | WP_013127759.1 | -
Pyruvate kinase | ADP + H+ + Phosphoenolpyruvate → ATP + Pyruvate | cytosol | 2.7.1.40 | WP_041944412.1 | -
Pyruvate dehydrogenase | Coenzyme A + Nicotinamide adenine dinucleotide + Pyruvate → Acetyl-CoA + CO2 + Nicotinamide adenine dinucleotide - reduced | cytosol | 2.3.1.12 | WP_013126173.1 and WP_013127334.1 and WP_013128248.1 | -
Glycine-cleavage complex | Nicotinamide adenine dinucleotide + Dihydrolipolprotein → H+ + Nicotinamide adenine dinucleotide - reduced + Lipoylprotein | cytosol | 1.8.1.4 | WP_013125662.1 and WP_013127329.1 | -
Hexokinase (D-glucose:ATP) | ATP + D-Glucose → ADP + D-Glucose 6-phosphate + H+ | cytosol | 2.7.1.2 | WP_013127292.1 | -
Glucose-6-phosphate isomerase | D-Glucose 6-phosphate ⇌ D-Fructose 6-phosphate | cytosol | 5.3.1.9 | WP_041944478.1 | -
Phosphofructokinase | ATP + D-Fructose 6-phosphate → ADP + D-Fructose 1,6-bisphosphate + H+ | cytosol | 2.7.1.11 | WP_013124894.1 or (WP_013124894.1 and WP_041945106.1) | -
Fructose-bisphosphate aldolase | D-Fructose 1,6-bisphosphate ⇌ Dihydroxyacetone phosphate + Glyceraldehyde 3-phosphate | cytosol | 4.1.2.13 | WP_013125194.1 | -
Triose-phosphate isomerase | Dihydroxyacetone phosphate ⇌ Glyceraldehyde 3-phosphate | cytosol | 5.3.1.1 | WP_013127160.1 | -
Glyceraldehyde-3-phosphate dehydrogenase | Glyceraldehyde 3-phosphate + Nicotinamide adenine dinucleotide + Phosphate ⇌ 3-Phospho-D-glyceroyl phosphate + H+ + Nicotinamide adenine dinucleotide - reduced | cytosol | 1.2.1.59 | WP_013127162.1 | -
Phosphoglycerate kinase | 3-Phospho-D-glycerate + ATP ⇌ 3-Phospho-D-glyceroyl phosphate + ADP | cytosol | 2.7.2.3 | WP_013127161.1 | -
Fructose-bisphosphatase | D-Fructose 1,6-bisphosphate + H2O → D-Fructose 6-phosphate + Phosphate | cytosol | 3.1.3.11 | WP_013127713.1 | -
PEPCK re | GTP + Oxaloacetate → CO2 + GDP + Phosphoenolpyruvate | cytosol | 4.1.1.32 | WP_013125061.1 | -
Phosphoglycerate mutase | D-Glycerate 2-phosphate ⇌ 3-Phospho-D-glycerate | cytosol | 5.4.2.12 | WP_013125320.1 or WP_013125330.1 or WP_013127418.1 | -
1,4-alpha-glucan branching enzyme (glycogen -> bglycogen) | Glycogen → Branching glycogen | cytosol | 2.4.1.18 | WP_013125946.1 | -
Glycogen debranching enzyme (bglycogen -> glycogen) | Branching glycogen → Glycogen | cytosol | 2.4.1.18 | WP_013127550.1 | -
Glycogen phosphorylase | Glycogen + Phosphate → D-Glucose 1-phosphate | cytosol | - | WP_013125946.1 or WP_013127664.1 | -
Glucose-1-phosphate adenylyltransferase | ATP + D-Glucose 1-phosphate + H+ → ADPglucose + Diphosphate | cytosol | 2.7.7.27 | WP_041944308.1 | -
Glycogen synthase (ADPGlc) | ADPglucose → ADP + Glycogen + H+ | cytosol | 2.4.1.21 | WP_013124769.1 | -

Genes: WP_013127759.1, WP_013125194.1, WP_013127713.1, WP_013127162.1, WP_013125662.1, WP_013127329.1, WP_013125946.1, WP_013127664.1, WP_013124769.1, WP_013127550.1, WP_041944308.1, WP_013127292.1, WP_013126173.1, WP_013127334.1, WP_013128248.1, WP_013125061.1, WP_013124894.1, WP_041945106.1, WP_041944478.1, WP_013127161.1, WP_013125320.1, WP_013125330.1, WP_013127418.1, WP_041944412.1, WP_013127160.1

Subsystem: Glycolysis / Gluconeogenesis